Dimethylallyl diphosphate biosynthesis in Pseudooceanicola atlanticus

Class: Isoprenoid biosynthesis. Proteins placed by automatic annotation (unreviewed entries).

Sub-pathway: dimethylallyl diphosphate from (2E)-4-hydroxy-3-methylbutenyl diphosphate
Step 1 of 1: 4-hydroxy-3-methylbut-2-enyl diphosphate reductase (EC 1.17.7.4). Genes: ispH (ATO9_00770, A0A0A0EIA4)
  dimethylallyl diphosphate + 2 oxidized [2Fe-2S]-[ferredoxin] + H2O = (2E)-4-hydroxy-3-methylbut-2-enyl diphosphate + 2 reduced [2Fe-2S]-[ferredoxin] + 2 H(+) [RHEA:24825]
  isopentenyl diphosphate + 2 oxidized [2Fe-2S]-[ferredoxin] + H2O = (2E)-4-hydroxy-3-methylbut-2-enyl diphosphate + 2 reduced [2Fe-2S]-[ferredoxin] + 2 H(+) [RHEA:24488]
